# Phosphonate and phosphinate metabolism - Lonsdalea populi
KEGG pathway lpop00440
Organism: Lonsdalea populi (Prokaryotes > Bacteria > Enterobacteria > Lonsdalea)
The steps and any description are KEGG's general ones. This genome's genes are matched to them by orthology.
Class: Metabolism > Metabolism of other amino acids

[Reactions]
- Phosphoenolpyruvate <=> 3-Phosphonopyruvate (R00661, EC 5.4.2.9). Catalysed by phosphoenolpyruvate phosphomutase: aepX (I6N93_15650).
- 3-Phosphonopyruvate => Phosphonoacetaldehyde. 3-Phosphonopyruvate <=> Phosphonoacetaldehyde + CO2 (R04053, EC 4.1.1.82). Catalysed by phosphonopyruvate decarboxylase: aepY (I6N93_15655).
- Methylphosphonate => alpha-D-Ribose 1-methylphosphonate 5-triphosphate. ATP + Methylphosphonate <=> alpha-D-Ribose 1-methylphosphonate 5-triphosphate + Adenine (R10185, EC 2.7.8.37). Catalysed by alpha-D-ribose 1-methylphosphonate 5-triphosphate synthase subunit PhnL: phnL (I6N93_15690); alpha-D-ribose 1-methylphosphonate 5-triphosphate synthase subunit PhnI: I6N93_15675; alpha-D-ribose 1-methylphosphonate 5-triphosphate synthase subunit PhnH: phnH (I6N93_15670); alpha-D-ribose 1-methylphosphonate 5-triphosphate synthase subunit PhnG: phnG (I6N93_15665).
- alpha-D-Ribose 1-methylphosphonate 5-triphosphate => alpha-D-Ribose 1-methylphosphonate 5-phosphate. alpha-D-Ribose 1-methylphosphonate 5-triphosphate + H2O <=> alpha-D-Ribose 1-methylphosphonate 5-phosphate + Diphosphate (R10186, EC 3.6.1.63). Catalysed by alpha-D-ribose 1-methylphosphonate 5-triphosphate diphosphatase: phnM (I6N93_15695).
- alpha-D-Ribose 1-methylphosphonate 5-phosphate => Methane + alpha-D-Ribose 1,2-cyclic phosphate 5-phosphate. alpha-D-Ribose 1-methylphosphonate 5-phosphate + S-Adenosyl-L-methionine + Reduced acceptor <=> alpha-D-Ribose 1,2-cyclic phosphate 5-phosphate + Methane + L-Methionine + 5'-Deoxyadenosine + Acceptor (R10204, EC 4.7.1.1). Catalysed by alpha-D-ribose 1-methylphosphonate 5-phosphate C-P lyase: I6N93_15680.
- alpha-D-Ribose 1,2-cyclic phosphate 5-phosphate => D-Ribose 1,5-bisphosphate. alpha-D-Ribose 1,2-cyclic phosphate 5-phosphate + H2O <=> D-Ribose 1,5-bisphosphate (R10205, EC 3.1.4.55). Catalysed by phosphoribosyl 1,2-cyclic phosphate phosphodiesterase: phnP (I6N93_15705).
